L-phenylalanine biosynthesis in Fibrisoma montanum

Class: Amino-acid biosynthesis. Proteins placed by automatic annotation (unreviewed entries).

Sub-pathway: phenylpyruvate from prephenate
Step 1 of 1: prephenate dehydratase (EC 4.2.1.51); chorismate mutase (EC 5.4.99.5). Genes: DYU11_17665 (A0A418M6Z2)
  prephenate + H(+) = 3-phenylpyruvate + CO2 + H2O [RHEA:21648]
  chorismate = prephenate [RHEA:13897]
